Molybdopterin biosynthesis in Acinetobacter shaoyimingii

Class: Cofactor biosynthesis. Proteins placed by automatic annotation (unreviewed entries).

Member: molybdopterin synthase (EC 2.8.1.12). Genes: G8E00_06655 (A0A6G8RUV2)
  2 [molybdopterin-synthase sulfur-carrier protein]-C-terminal-Gly-aminoethanethioate + cyclic pyranopterin phosphate + H2O = molybdopterin + 2 [molybdopterin-synthase sulfur-carrier protein]-C-terminal Gly-Gly + 2 H(+) [RHEA:26333]
Member: molybdopterin molybdotransferase (EC 2.10.1.1). Genes: G8E00_06665 (A0A6G8S019)
  adenylyl-molybdopterin + molybdate = Mo-molybdopterin + AMP + H(+) [RHEA:35047]
Member: GTP 3',8-cyclase (EC 4.1.99.22). Genes: moaA (G8E00_06645, A0A6G8RUT7)
  GTP + AH2 + S-adenosyl-L-methionine = (8S)-3',8-cyclo-7,8-dihydroguanosine 5'-triphosphate + 5'-deoxyadenosine + L-methionine + A + H(+) [RHEA:49576]
Other members. Genes: G8E00_06660 (A0A6G8RV42)
